UDP-alpha-D-glucuronate biosynthesis in Ameiurus melas

Class: Nucleotide-sugar biosynthesis. Proteins placed by automatic annotation (unreviewed entries).

Sub-pathway: UDP-alpha-D-glucuronate from UDP-alpha-D-glucose
Step 1 of 1: UDP-glucose 6-dehydrogenase (EC 1.1.1.22). Genes: AMELA_G00274960 (A0A7J5ZLX6)
  UDP-alpha-D-glucose + 2 NAD(+) + H2O = UDP-alpha-D-glucuronate + 2 NADH + 3 H(+) [RHEA:23596]
